Glycerophospholipid metabolism in Colwellia sp. MT41
Subsystem of KBase model GCF_001444365.1, a genome-scale metabolic model of Colwellia sp. MT41. It holds 97 reactions and 16 genes.
The model file names no subsystems; reactions are grouped by the subsystem or pathway that their identifiers have in BiGG, VMH, KEGG or MetaCyc, so a group may be only a fragment of its pathway.

1. Lysophospholipase L1 (2-acylglycerophosphoethanolamine, n-C16:1) (periplasm) (rxn08807_c0), EC 3.1.1.5
   H2O + 1-Acyl-sn-glycero-3-phosphoethanolamine hexadec-9-enoyl <-> H+ + Glycerophosphoethanolamine + hexadecenoate  (cytosol)
   Genes: CMT41_RS15160

2. Lysophospholipase L2 (2-acylglycerophosphoethanolamine, n-C12:0) (rxn08838_c0), EC 3.1.1.5
   H2O + 2-Acyl-sn-glycero-3-phosphoethanolamine dodecanoyl <-> H+ + Glycerophosphoethanolamine + ddca  (cytosol)
   Genes: CMT41_RS15160

3. Lysophospholipase L1 (2-acylglycerophosphoethanolamine, n-C18:1) (periplasm) (rxn08809_c0), EC 3.1.1.5
   H2O + L-2-Lysophosphatidylethanolamine <-> H+ + Glycerophosphoethanolamine + octadecenoate  (cytosol)
   Genes: CMT41_RS15160

4. Lysophospholipase L2 (2-acylglycerophosphoethanolamine, n-C16:0) (rxn08841_c0), EC 3.1.1.5
   H2O + 2-Acyl-sn-glycero-3-phosphoethanolamine (n-C16:0) <-> H+ + Palmitate + Glycerophosphoethanolamine  (cytosol)
   Genes: CMT41_RS15160

5. Lysophospholipase L1 (2-acylglycerophosphotidate, n-C16:0) (periplasm) (rxn08799_c0), EC 3.1.1.5
   H2O + 1-hexadecanoyl-sn-glycerol 3-phosphate <-> 2 H+ + Glycerol-3-phosphate + Palmitate  (cytosol)
   Genes: CMT41_RS15160

6. Lysophospholipase L2 (2-acylglycerophosphotidate, n-C12:0) (rxn08817_c0), EC 3.1.1.5
   H2O + 2-dodecanoyl-sn-glycerol 3-phosphate <-> 2 H+ + Glycerol-3-phosphate + ddca  (cytosol)
   Genes: CMT41_RS15160

7. Lysophospholipase L1 (2-acylglycerophosphotidate, n-C12:0) (periplasm) (rxn08796_c0), EC 3.1.1.5
   H2O + 1-dodecanoyl-sn-glycerol 3-phosphate <-> H+ + Glycerol-3-phosphate + ddca  (cytosol)
   Genes: CMT41_RS15160

8. Lysophospholipase L2 (2-acylglycerophosphotidate, n-C18:1) (rxn08823_c0), EC 3.1.1.5
   H2O + 2-octadec-11-enoyl-sn-glycerol 3-phosphate <-> 2 H+ + Glycerol-3-phosphate + octadecenoate  (cytosol)
   Genes: CMT41_RS15160

9. Lysophospholipase L1 (2-acylglycerophosphotidate, n-C18:1) (periplasm) (rxn08802_c0), EC 3.1.1.5
   H2O + 1-octadec-11-enoyl-sn-glycerol 3-phosphate <-> 2 H+ + Glycerol-3-phosphate + octadecenoate  (cytosol)
   Genes: CMT41_RS15160

10. sn-Glycerol-3-phosphate:NADP+ 2-oxidoreductase (rxn00612_c0), EC 1.1.1.94
   NADP + Glycerol-3-phosphate <-> NADPH + H+ + Glycerone-phosphate  (cytosol)
   Genes: CMT41_RS15175

11. sn-Glycerol-3-phosphate:NAD+ 2-oxidoreductase (rxn00611_c0), EC 1.1.1.8, 1.1.1.94
   NAD + Glycerol-3-phosphate <-> NADH + H+ + Glycerone-phosphate  (cytosol)
   Genes: CMT41_RS15175

12. glycerol-3-phosphate acyltransferase (C18:0) (rxn08551_c0), EC 2.3.1.15
   H+ + Glycerol-3-phosphate + Octadecanoyl-ACP -> ACP + 1-octadecanoyl-sn-glycerol 3-phosphate  (cytosol)
   Genes: CMT41_RS00615 or (CMT41_RS14940 and CMT41_RS09795)

13. Lysophospholipase L1 (2-acylglycerophosphotidate, n-C18:0) (periplasm) (rxn08801_c0), EC 3.1.1.5
   H2O + 1-octadecanoyl-sn-glycerol 3-phosphate <-> H+ + Glycerol-3-phosphate + ocdca  (cytosol)
   Genes: CMT41_RS15160

14. Phosphatidylglycerol synthase (n-C16:0) (rxn09111_c0), EC 2.7.8.5
   Glycerol-3-phosphate + CDP-1,2-dihexadecanoylglycerol <-> CMP + Phosphatidylglycerophosphate dihexadecanoyl  (cytosol)
   Genes: CMT41_RS06405

15. phosphatidylglycerol phosphate phosphatase (n-C16:0) (rxn09104_c0), EC 3.1.3.27
   H2O + Phosphatidylglycerophosphate dihexadecanoyl -> Phosphate + H+ + Phosphatidylglycerol dihexadecanoyl  (cytosol)
   Genes: CMT41_RS05865

16. Phosphatidylglycerol synthase (n-C18:1) (rxn09114_c0), EC 2.7.8.5
   Glycerol-3-phosphate + CDP-1,2-dioctadec-11-enoylglycerol <-> CMP + Phosphatidylglycerophosphate dioctadec-11-enoyl  (cytosol)
   Genes: CMT41_RS06405

17. phosphatidylglycerol phosphate phosphatase (n-C18:1) (rxn09107_c0), EC 3.1.3.27
   H2O + Phosphatidylglycerophosphate dioctadec-11-enoyl -> Phosphate + H+ + Phosphatidylglycerol dioctadec-11-enoyl  (cytosol)
   Genes: CMT41_RS05865

18. Lysophospholipase L2 (2-acylglycerophosphotidate, n-C18:0) (rxn08822_c0), EC 3.1.1.5
   H2O + 2-octadecanoyl-sn-glycerol 3-phosphate <-> 2 H+ + Glycerol-3-phosphate + ocdca  (cytosol)
   Genes: CMT41_RS15160

19. Lysophospholipase L2 (2-acylglycerophosphotidate, n-C16:1) (rxn08821_c0), EC 3.1.1.5
   H2O + 2-hexadec-9-enoyl-sn-glycerol 3-phosphate <-> 2 H+ + Glycerol-3-phosphate + hexadecenoate  (cytosol)
   Genes: CMT41_RS15160

20. glycerol-3-phosphate acyltransferase (C12:0) (rxn08546_c0), EC 2.3.1.15
   Glycerol-3-phosphate + Dodecanoyl-ACP -> ACP + 1-dodecanoyl-sn-glycerol 3-phosphate  (cytosol)
   Genes: CMT41_RS00615 or (CMT41_RS09795 and CMT41_RS14940)

21. 1-tetradecanoyl-sn-glycerol 3-phosphate O-acyltransferase (n-C12:0) (rxn08083_c0), EC 2.3.1.51
   H+ + Dodecanoyl-ACP + 1-dodecanoyl-sn-glycerol 3-phosphate -> ACP + 1,2-didodecanoyl-sn-glycerol 3-phosphate  (cytosol)
   Genes: CMT41_RS16815 and CMT41_RS03880

22. CDP-diacylglycerol synthetase (n-C12:0) (rxn08306_c0), EC 2.7.7.41
   CTP + 1,2-didodecanoyl-sn-glycerol 3-phosphate <-> PPi + H+ + CDP-1,2-didodecanoylglycerol  (cytosol)
   Genes: CMT41_RS05975

23. Phosphatidylserine syntase (n-C12:0) (rxn09205_c0), EC 2.7.8.8
   L-Serine + CDP-1,2-didodecanoylglycerol -> CMP + 2 H+ + phosphatidylserine didodecanoyl  (cytosol)
   Genes: CMT41_RS03150 and CMT41_RS03385

24. Phosphatidylserine decarboxylase (n-C12:0) (rxn09197_c0), EC 4.1.1.65
   2 H+ + phosphatidylserine didodecanoyl <-> CO2 + phosphatidylethanolamine didodecanoyl  (cytosol)
   Genes: CMT41_RS15145

25. Phosphatidylglycerol synthase (n-C12:0) (rxn09108_c0), EC 2.7.8.5
   Glycerol-3-phosphate + CDP-1,2-didodecanoylglycerol <-> CMP + Phosphatidylglycerophosphate didodecanoyl  (cytosol)
   Genes: CMT41_RS06405

26. phosphatidylglycerol phosphate phosphatase (n-C14:0) (rxn09101_c0), EC 3.1.3.27
   H2O + Phosphatidylglycerophosphate didodecanoyl -> Phosphate + H+ + Phosphatidylglycerol didodecanoyl  (cytosol)
   Genes: CMT41_RS05865

27. Phosphatidylglycerol synthase (n-C18:0) (rxn09113_c0), EC 2.7.8.5
   Glycerol-3-phosphate + CDP-1,2-dioctadecanoylglycerol <-> CMP + Phosphatidylglycerophosphate dioctadecanoyl  (cytosol)
   Genes: CMT41_RS06405

28. phosphatidylglycerol phosphate phosphatase (n-C18:0) (rxn09106_c0), EC 3.1.3.27
   H2O + Phosphatidylglycerophosphate dioctadecanoyl -> Phosphate + H+ + Phosphatidylglycerol dioctadecanoyl  (cytosol)
   Genes: CMT41_RS05865

29. Lysophospholipase L2 (2-acylglycerophosphotidate, n-C16:0) (rxn08820_c0), EC 3.1.1.5
   H2O + 2-hexadecanoyl-sn-glycerol 3-phosphate <-> 2 H+ + Glycerol-3-phosphate + Palmitate  (cytosol)
   Genes: CMT41_RS15160

30. glycerol-3-phosphate acyltransferase (C14:0) (rxn08547_c0), EC 2.3.1.15
   Glycerol-3-phosphate + Myristoyl-ACP -> ACP + 1-tetradecanoyl-sn-glycerol 3-phosphate  (cytosol)
   Genes: CMT41_RS00615 or (CMT41_RS14940 and CMT41_RS09795)

31. 1-tetradecanoyl-sn-glycerol 3-phosphate O-acyltransferase (n-C14:0) (rxn08084_c0), EC 2.3.1.51
   H+ + Myristoyl-ACP + 1-tetradecanoyl-sn-glycerol 3-phosphate -> ACP + 1,2-ditetradecanoyl-sn-glycerol 3-phosphate  (cytosol)
   Genes: CMT41_RS16815 and CMT41_RS03880

32. CDP-diacylglycerol synthetase (n-C14:0) (rxn08307_c0), EC 2.7.7.41
   CTP + 1,2-ditetradecanoyl-sn-glycerol 3-phosphate <-> PPi + H+ + CDP-1,2-ditetradecanoylglycerol  (cytosol)
   Genes: CMT41_RS05975

33. Phosphatidylserine syntase (n-C14:0) (rxn09206_c0), EC 2.7.8.8
   L-Serine + CDP-1,2-ditetradecanoylglycerol -> CMP + 2 H+ + phosphatidylserine ditetradecanoyl  (cytosol)
   Genes: CMT41_RS03150 and CMT41_RS03385

34. Phosphatidylserine decarboxylase (n-C14:0) (rxn09198_c0), EC 4.1.1.65
   2 H+ + phosphatidylserine ditetradecanoyl <-> CO2 + phosphatidylethanolamine ditetradecanoyl  (cytosol)
   Genes: CMT41_RS15145

35. Phosphatidylglycerol synthase (n-C14:0) (rxn09109_c0), EC 2.7.8.5
   Glycerol-3-phosphate + CDP-1,2-ditetradecanoylglycerol <-> CMP + Phosphatidylglycerophosphate ditetradecanoyl  (cytosol)
   Genes: CMT41_RS06405

36. phosphatidylglycerol phosphate phosphatase (n-C14:0) (rxn09102_c0), EC 3.1.3.27
   H2O + Phosphatidylglycerophosphate ditetradecanoyl -> Phosphate + H+ + Phosphatidylglycerol ditetradecanoyl  (cytosol)
   Genes: CMT41_RS05865

37. Lysophospholipase L1 (2-acylglycerophosphotidate, n-C14:0) (periplasm) (rxn08797_c0), EC 3.1.1.5
   H2O + 1-tetradecanoyl-sn-glycerol 3-phosphate <-> H+ + Glycerol-3-phosphate + Myristic acid  (cytosol)
   Genes: CMT41_RS15160

38. glycerol-3-phosphate acyltransferase (C18:1) (rxn08552_c0), EC 2.3.1.15
   2 H+ + Glycerol-3-phosphate + Octadecenoyl-ACP -> ACP + 1-octadec-11-enoyl-sn-glycerol 3-phosphate  (cytosol)
   Genes: CMT41_RS00615 or (CMT41_RS14940 and CMT41_RS09795)

39. 1-octadec-7-enoyl-sn-glycerol 3-phosphate O-acyltransferase (n-C18:1) (rxn08089_c0), EC 2.3.1.51
   H+ + Octadecenoyl-ACP + 1-octadec-11-enoyl-sn-glycerol 3-phosphate -> ACP + 1,2-dioctadec-11-enoyl-sn-glycerol 3-phosphate  (cytosol)
   Genes: CMT41_RS16815 and CMT41_RS03880

40. CDP-diacylglycerol synthetase (n-C18:1) (rxn08312_c0), EC 2.7.7.41
   CTP + 1,2-dioctadec-11-enoyl-sn-glycerol 3-phosphate <-> PPi + H+ + CDP-1,2-dioctadec-11-enoylglycerol  (cytosol)
   Genes: CMT41_RS05975

41. Phosphatidylserine syntase (n-C18:1) (rxn09211_c0), EC 2.7.8.8
   L-Serine + CDP-1,2-dioctadec-11-enoylglycerol -> CMP + 2 H+ + phosphatidylserine dioctadec-11-enoyl  (cytosol)
   Genes: CMT41_RS03150 and CMT41_RS03385

42. Phosphatidylserine decarboxylase (n-C18:1) (rxn09203_c0), EC 4.1.1.65
   2 H+ + phosphatidylserine dioctadec-11-enoyl <-> CO2 + phosphatidylethanolamine dioctadec-11-enoyl  (cytosol)
   Genes: CMT41_RS15145

43. Phosphatidylglycerol synthase (n-C14:1) (rxn09110_c0), EC 2.7.8.5
   Glycerol-3-phosphate + CDP-1,2-ditetradec-7-enoylglycerol <-> CMP + Phosphatidylglycerophosphate ditetradec-7-enoyl  (cytosol)
   Genes: CMT41_RS06405

44. phosphatidylglycerol phosphate phosphatase (n-C14:1) (rxn09103_c0), EC 3.1.3.27
   H2O + Phosphatidylglycerophosphate ditetradec-7-enoyl -> Phosphate + H+ + Phosphatidylglycerol ditetradec-7-enoyl  (cytosol)
   Genes: CMT41_RS05865

45. CTP:sn-glycerol-3-phosphate cytidylyltransferase (rxn00621_c0), EC 2.7.7.39
   CTP + Glycerol-3-phosphate <-> PPi + CDPglycerol  (cytosol)
   Genes: CMT41_RS03145 and CMT41_RS09415

46. Lysophospholipase L2 (2-acylglycerophosphotidate, n-C14:0) (rxn08818_c0), EC 3.1.1.5
   H2O + 2-tetradecanoyl-sn-glycerol 3-phosphate <-> 2 H+ + Glycerol-3-phosphate + Myristic acid  (cytosol)
   Genes: CMT41_RS15160

47. glycerol-3-phosphate acyltransferase (C14:1) (rxn08548_c0), EC 2.3.1.15
   2 H+ + Glycerol-3-phosphate + Tetradecenoyl-ACP -> ACP + 1-tetradec-7-enoyl-sn-glycerol 3-phosphate  (cytosol)
   Genes: CMT41_RS00615 or (CMT41_RS14940 and CMT41_RS09795)

48. Lysophospholipase L1 (2-acylglycerophosphotidate, n-C14:1) (periplasm) (rxn08798_c0), EC 3.1.1.5
   H2O + 1-tetradec-7-enoyl-sn-glycerol 3-phosphate -> 2 H+ + Glycerol-3-phosphate + tetradecenoate  (cytosol)
   Genes: CMT41_RS15160

49. glycerol-3-phosphate acyltransferase (C16:1) (rxn08550_c0), EC 2.3.1.15
   2 H+ + Glycerol-3-phosphate + Hexadecenoyl-ACP -> ACP + 1-hexadec-9-enoyl-sn-glycerol 3-phosphate  (cytosol)
   Genes: CMT41_RS00615 or (CMT41_RS14940 and CMT41_RS09795)

50. 1-hexadec-7-enoyl-sn-glycerol 3-phosphate O-acyltransferase (n-C16:1) (rxn08087_c0), EC 2.3.1.51
   H+ + Hexadecenoyl-ACP + 1-hexadec-9-enoyl-sn-glycerol 3-phosphate -> ACP + 1,2-dihexadec-9-enoyl-sn-glycerol 3-phosphate  (cytosol)
   Genes: CMT41_RS16815 and CMT41_RS03880

51. CDP-diacylglycerol synthetase (n-C16:1) (rxn08310_c0), EC 2.7.7.41
   CTP + 1,2-dihexadec-9-enoyl-sn-glycerol 3-phosphate <-> PPi + H+ + CDP-1,2-dihexadec-9-enoylglycerol  (cytosol)
   Genes: CMT41_RS05975

52. Phosphatidylserine syntase (n-C16:1) (rxn09209_c0), EC 2.7.8.8
   L-Serine + CDP-1,2-dihexadec-9-enoylglycerol -> CMP + 2 H+ + phosphatidylserine dihexadec-9-enoyl  (cytosol)
   Genes: CMT41_RS03150 and CMT41_RS03385

53. Phosphatidylserine decarboxylase (n-C16:1) (rxn09201_c0), EC 4.1.1.65
   2 H+ + phosphatidylserine dihexadec-9-enoyl <-> CO2 + phosphatidylethanolamine dihexadec-9enoyl  (cytosol)
   Genes: CMT41_RS15145

54. Phosphatidylglycerol synthase (n-C16:1) (rxn09112_c0), EC 2.7.8.5
   Glycerol-3-phosphate + CDP-1,2-dihexadec-9-enoylglycerol <-> CMP + Phosphatidylglycerophosphate dihexadec-9-enoyl  (cytosol)
   Genes: CMT41_RS06405

55. phosphatidylglycerol phosphate phosphatase (n-C16:1) (rxn09105_c0), EC 3.1.3.27
   H2O + Phosphatidylglycerophosphate dihexadec-9-enoyl -> Phosphate + H+ + Phosphatidylglycerol dihexadec-9-enoyl  (cytosol)
   Genes: CMT41_RS05865

56. Lysophospholipase L1 (2-acylglycerophosphotidate, n-C16:1) (periplasm) (rxn08800_c0), EC 3.1.1.5
   H2O + 1-hexadec-9-enoyl-sn-glycerol 3-phosphate <-> 2 H+ + Glycerol-3-phosphate + hexadecenoate  (cytosol)
   Genes: CMT41_RS15160

57. glycerol-3-phosphate acyltransferase (C16:0) (rxn08549_c0), EC 2.3.1.15
   2 H+ + Glycerol-3-phosphate + Palmitoyl-ACP -> ACP + 1-hexadecanoyl-sn-glycerol 3-phosphate  (cytosol)
   Genes: CMT41_RS00615 or (CMT41_RS14940 and CMT41_RS09795)

58. 1-hexadecanoyl-sn-glycerol 3-phosphate O-acyltransferase (n-C16:0) (rxn08086_c0), EC 2.3.1.51
   H+ + Palmitoyl-ACP + 1-hexadecanoyl-sn-glycerol 3-phosphate -> ACP + 1,2-dihexadecanoyl-sn-glycerol 3-phosphate  (cytosol)
   Genes: CMT41_RS16815 and CMT41_RS03880

59. CDP-diacylglycerol synthetase (n-C16:0) (rxn08309_c0), EC 2.7.7.41
   CTP + 1,2-dihexadecanoyl-sn-glycerol 3-phosphate <-> PPi + H+ + CDP-1,2-dihexadecanoylglycerol  (cytosol)
   Genes: CMT41_RS05975

60. Phosphatidylserine syntase (n-C16:0) (rxn09208_c0), EC 2.7.8.8
   L-Serine + CDP-1,2-dihexadecanoylglycerol -> CMP + 2 H+ + phosphatidylserine dihexadecanoyl  (cytosol)
   Genes: CMT41_RS03150 and CMT41_RS03385

61. Phosphatidylserine decarboxylase (n-C16:0) (rxn09200_c0), EC 4.1.1.65
   2 H+ + phosphatidylserine dihexadecanoyl <-> CO2 + phosphatidylethanolamine dihexadecanoyl  (cytosol)
   Genes: CMT41_RS15145

62. Lysophospholipase L1 (2-acylglycerophosphoglycerol, n-C16:1) (periplasm) (rxn08814_c0), EC 3.1.1.5
   H2O + 1-Acyl-sn-glycero-3-phosphoglycerol hexadec-9-enoyl <-> H+ + Glycerophosphoglycerol + hexadecenoate  (cytosol)
   Genes: CMT41_RS15160

63. Glycerophosphodiester phosphodiesterase (Glycerophosphoglycerol) (rxn08669_c0), EC 3.1.4.46
   H2O + Glycerophosphoglycerol -> H+ + Glycerol-3-phosphate + Glycerol  (cytosol)
   Genes: CMT41_RS03340

64. Lysophospholipase L2 (2-acylglycerophosphoglycerol, n-C12:0) (rxn08845_c0), EC 3.1.1.5
   H2O + 2-Acyl-sn-glycero-3-phosphoglycerol dodecanoyl <-> H+ + ddca + Glycerophosphoglycerol  (cytosol)
   Genes: CMT41_RS15160

65. Lysophospholipase L1 (2-acylglycerophosphoethanolamine, n-C12:0) (periplasm) (rxn08803_c0), EC 3.1.1.5
   H2O + 1-Acyl-sn-glycero-3-phosphoethanolamine dodecanoyl <-> H+ + Glycerophosphoethanolamine + ddca  (cytosol)
   Genes: CMT41_RS15160

66. Lysophospholipase L2 (2-acylglycerophosphoethanolamine, n-C18:1) (rxn08844_c0), EC 3.1.1.5
   H2O + 2-Acyl-sn-glycero-3-phosphoethanolamine octadec-11-enoyl <-> H+ + Glycerophosphoethanolamine + octadecenoate  (cytosol)
   Genes: CMT41_RS15160

67. Lysophospholipase L2 (2-acylglycerophosphoethanolamine, n-C14:0) (rxn08839_c0), EC 3.1.1.5
   H2O + 2-Acyl-sn-glycero-3-phosphoethanolamine tetradecanoyl <-> H+ + Glycerophosphoethanolamine + Myristic acid  (cytosol)
   Genes: CMT41_RS15160

68. Lysophospholipase L2 (2-acylglycerophosphoethanolamine, n-C18:0) (rxn08843_c0), EC 3.1.1.5
   H2O + 2-Acyl-sn-glycero-3-phosphoethanolamine (n-C18:0) <-> H+ + Glycerophosphoethanolamine + ocdca  (cytosol)
   Genes: CMT41_RS15160

69. Lysophospholipase L1 (2-acylglycerophosphoethanolamine, n-C14:0) (periplasm) (rxn08804_c0), EC 3.1.1.5
   H2O + 1-Acyl-sn-glycero-3-phosphoethanolamine tetradecanoyl <-> H+ + Glycerophosphoethanolamine + Myristic acid  (cytosol)
   Genes: CMT41_RS15160

70. sn-Glycero-3-phosphoethanolamine glycerophosphohydrolase (rxn01073_c0), EC 3.1.4.2, 3.1.4.46
   H2O + Glycerophosphoethanolamine -> H+ + Glycerol-3-phosphate + Aminoethanol  (cytosol)
   Genes: CMT41_RS03340

71. Lysophospholipase L1 (2-acylglycerophosphoethanolamine, n-C16:0) (periplasm) (rxn08806_c0), EC 3.1.1.5
   H2O + 1-Acyl-sn-glycero-3-phosphoethanolamine hexadecanoyl <-> H+ + Palmitate + Glycerophosphoethanolamine  (cytosol)
   Genes: CMT41_RS15160

72. Lysophospholipase L1 (2-acylglycerophosphoglycerol, n-C16:0) (periplasm) (rxn08813_c0), EC 3.1.1.5
   H2O + 1-Acyl-sn-glycero-3-phosphoglycerol hexadecanoyl <-> H+ + Palmitate + Glycerophosphoglycerol  (cytosol)
   Genes: CMT41_RS15160

73. Lysophospholipase L2 (2-acylglycerophosphoglycerol, n-C16:0) (rxn08848_c0), EC 3.1.1.5
   H2O + 2-Acyl-sn-glycero-3-phosphoglycerol hexadecanoyl <-> H+ + Palmitate + Glycerophosphoglycerol  (cytosol)
   Genes: CMT41_RS15160

74. Lysophospholipase L1 (2-acylglycerophosphoglycerol, n-C18:0) (periplasm) (rxn08815_c0), EC 3.1.1.5
   H2O + 1-Acyl-sn-glycero-3-phosphoglycerol octadecanoyl <-> H+ + ocdca + Glycerophosphoglycerol  (cytosol)
   Genes: CMT41_RS15160

75. Lysophospholipase L2 (2-acylglycerophosphoglycerol, n-C18:0) (rxn08850_c0), EC 3.1.1.5
   H2O + 2-Acyl-sn-glycero-3-phosphoglycerol octadecanoyl <-> H+ + ocdca + Glycerophosphoglycerol  (cytosol)
   Genes: CMT41_RS15160

76. Lysophospholipase L1 (2-acylglycerophosphoglycerol, n-C14:1) (periplasm) (rxn08812_c0), EC 3.1.1.5
   H2O + 1-Acyl-sn-glycero-3-phosphoglycerol tetradec-7-enoyl <-> H+ + Glycerophosphoglycerol + tetradecenoate  (cytosol)
   Genes: CMT41_RS15160

77. Lysophospholipase L2 (2-acylglycerophosphoglycerol, n-C14:0) (rxn08846_c0), EC 3.1.1.5
   H2O + 2-Acyl-sn-glycero-3-phosphoglycerol tetradecanoyl <-> H+ + Glycerophosphoglycerol + Myristic acid  (cytosol)
   Genes: CMT41_RS15160

78. Lysophospholipase L2 (2-acylglycerophosphoglycerol, n-C18:1) (rxn08851_c0), EC 3.1.1.5
   H2O + 2-Acyl-sn-glycero-3-phosphoglycerol octadec-11-enoyl <-> H+ + Glycerophosphoglycerol + octadecenoate  (cytosol)
   Genes: CMT41_RS15160

79. Lysophospholipase L1 (2-acylglycerophosphoglycerol, n-C12:0) (periplasm) (rxn08810_c0), EC 3.1.1.5
   H2O + 1-Acyl-sn-glycero-3-phosphoglycerol dodecanoyl <-> H+ + ddca + Glycerophosphoglycerol  (cytosol)
   Genes: CMT41_RS15160

80. Lysophospholipase L1 (2-acylglycerophosphoglycerol, n-C14:0) (periplasm) (rxn08811_c0), EC 3.1.1.5
   H2O + 1-Acyl-sn-glycero-3-phosphoglycerol tetradecanoyl <-> H+ + Glycerophosphoglycerol + Myristic acid  (cytosol)
   Genes: CMT41_RS15160

81. Lysophospholipase L1 (2-acylglycerophosphoglycerol, n-C18:1) (periplasm) (rxn08816_c0), EC 3.1.1.5
   H2O + 1-Acyl-sn-glycero-3-phosphoglycerol octadec-11-enoyl <-> H+ + Glycerophosphoglycerol + octadecenoate  (cytosol)
   Genes: CMT41_RS15160

82. Lysophospholipase L2 (2-acylglycerophosphoglycerol, n-C16:1) (rxn08849_c0), EC 3.1.1.5
   H2O + 2-Acyl-sn-glycero-3-phosphoglycerol hexadec-9-enoyl <-> H+ + Glycerophosphoglycerol + hexadecenoate  (cytosol)
   Genes: CMT41_RS15160

83. Lysophospholipase L2 (2-acylglycerophosphoethanolamine, n-C16:1) (rxn08842_c0), EC 3.1.1.5
   H2O + 2-Acyl-sn-glycero-3-phosphoethanolamine hexadec-9-enoyl <-> H+ + Glycerophosphoethanolamine + hexadecenoate  (cytosol)
   Genes: CMT41_RS15160

84. Lysophospholipase L1 (2-acylglycerophosphoethanolamine, n-C14:1) (periplasm) (rxn08805_c0), EC 3.1.1.5
   H2O + 1-Acyl-sn-glycero-3-phosphoethanolamine tetradec-7-enoyl <-> H+ + Glycerophosphoethanolamine + tetradecenoate  (cytosol)
   Genes: CMT41_RS15160

85. 1-tetradec-7-enoyl-sn-glycerol 3-phosphate O-acyltransferase (n-C14:1) (rxn08085_c0), EC 2.3.1.51
   H+ + Tetradecenoyl-ACP + 1-tetradec-7-enoyl-sn-glycerol 3-phosphate -> ACP + 1,2-ditetradec-7-enoyl-sn-glycerol 3-phosphate  (cytosol)
   Genes: CMT41_RS16815 and CMT41_RS03880

86. CDP-diacylglycerol synthetase (n-C14:1) (rxn08308_c0), EC 2.7.7.41
   CTP + 1,2-ditetradec-7-enoyl-sn-glycerol 3-phosphate <-> PPi + H+ + CDP-1,2-ditetradec-7-enoylglycerol  (cytosol)
   Genes: CMT41_RS05975

87. Phosphatidylserine syntase (n-C14:1) (rxn09207_c0), EC 2.7.8.8
   L-Serine + CDP-1,2-ditetradec-7-enoylglycerol -> CMP + 2 H+ + phosphatidylserine ditetradec-7-enoyl  (cytosol)
   Genes: CMT41_RS03150 and CMT41_RS03385

88. Phosphatidylserine decarboxylase (n-C14:1) (rxn09199_c0), EC 4.1.1.65
   2 H+ + phosphatidylserine ditetradec-7-enoyl <-> CO2 + phosphatidylethanolamine ditetradec-7-enoyl  (cytosol)
   Genes: CMT41_RS15145

89. 1-octadecanoyl-sn-glycerol 3-phosphate O-acyltransferase (n-C18:0) (rxn08088_c0), EC 2.3.1.51
   2 H+ + Octadecanoyl-ACP + 1-octadecanoyl-sn-glycerol 3-phosphate -> ACP + 1,2-dioctadecanoyl-sn-glycerol 3-phosphate  (cytosol)
   Genes: CMT41_RS16815 and CMT41_RS03880

90. CDP-diacylglycerol synthetase (n-C18:0) (rxn08311_c0), EC 2.7.7.41
   CTP + 1,2-dioctadecanoyl-sn-glycerol 3-phosphate <-> PPi + H+ + CDP-1,2-dioctadecanoylglycerol  (cytosol)
   Genes: CMT41_RS05975

91. Phosphatidylserine syntase (n-C18:0) (rxn09210_c0), EC 2.7.8.8
   L-Serine + CDP-1,2-dioctadecanoylglycerol -> CMP + 2 H+ + phosphatidylserine dioctadecanoyl  (cytosol)
   Genes: CMT41_RS03150 and CMT41_RS03385

92. Phosphatidylserine decarboxylase (n-C18:0) (rxn09202_c0), EC 4.1.1.65
   2 H+ + phosphatidylserine dioctadecanoyl <-> CO2 + phosphatidylethanolamine dioctadecanoyl  (cytosol)
   Genes: CMT41_RS15145

93. sn-Glycero-3-phosphocholine glycerophosphohydrolase (rxn00758_c0), EC 3.1.4.2, 3.1.4.46
   H2O + Glycerophosphocholine -> H+ + Glycerol-3-phosphate + Choline  (cytosol)
   Genes: CMT41_RS03340

94. Lysophospholipase L2 (2-acylglycerophosphoglycerol, n-C14:1) (rxn08847_c0), EC 3.1.1.5
   H2O + 2-Acyl-sn-glycero-3-phosphoglycerol tetradec-7-enoyl -> H+ + Glycerophosphoglycerol + tetradecenoate  (cytosol)
   Genes: CMT41_RS15160

95. Lysophospholipase L2 (2-acylglycerophosphoethanolamine, n-C14:1) (rxn08840_c0), EC 3.1.1.5
   H2O + 2-Acyl-sn-glycero-3-phosphoethanolamine tetradec-7-enoyl -> H+ + Glycerophosphoethanolamine + tetradecenoate  (cytosol)
   Genes: CMT41_RS15160

96. Lysophospholipase L1 (2-acylglycerophosphoethanolamine, n-C18:0) (periplasm) (rxn08808_c0), EC 3.1.1.5
   H2O + H+ + L-2-Lysophosphatidylethanolamine -> Glycerophosphoethanolamine + ocdca  (cytosol)
   Genes: CMT41_RS15160

97. Lysophospholipase L2 (2-acylglycerophosphotidate, n-C14:1) (rxn08819_c0), EC 3.1.1.5
   H2O + 2-tetradec-7-enoyl-sn-glycerol 3-phosphate -> 2 H+ + Glycerol-3-phosphate + tetradecenoate  (cytosol)
   Genes: CMT41_RS15160